Organism: Ulvibacterium marinum. Proteins placed by automatic annotation (unreviewed entries).

Other members. Genes: D7Z94_02745 (A0A3B0CFZ9)

Pathway: alginate biosynthesis (glycan biosynthesis) in Ulvibacterium marinum.
